Subunit: CIT
Organism: Homo sapiens

Predicted complexes listed under this subunit:
- CIT, PPM1F [hu.MAP]
- CIT, PPM1F, PLPP6 [hu.MAP]
- CIT, CDH15, RTKN [hu.MAP3]
- CIT, TAX1BP3, CDH15, RTKN [hu.MAP3]
- CIT, USO1, USP28, ZNF706 [Havugimana2012]
- CIT, MICB, ZCCHC8, USP28 [Havugimana2012]